stachyose degradation

Organism: Manihot esculenta
Source: CassavaCyc enzyme list, placed on PMN pathways by enzyme name (computationally predicted pathway/genome database)

Reactions in order:
1. stachyose + H2O => raffinose + α-D-galactopyranose (EC 3.2.1.22; RXN-11501)
   no enzyme is linked to this step in the database
2. raffinose + H2O => α-D-galactopyranose + sucrose (EC 3.2.1; RXN-11502)
   no enzyme is linked to this step in the database
3. α-D-galactopyranose + ATP => H+ + α-D-galactose 1-phosphate + ADP (EC 2.7.1.6; GALACTOKIN-RXN)
   enzyme: galactokinase, encoded by Manes.03G206800, Manes.15G001800
   follows step 4
4. H+ + α-D-galactose 1-phosphate + UTP => UDP-α-D-galactose + diphosphate (EC 2.7.7.10, 2.7.7.64; UTPHEXPURIDYLYLTRANS-RXN)
   enzyme: UDP-galactose pyrophosphorylase, encoded by Manes.18G083251, Manes.09G141600
   follows step 5
5. UDP-α-D-galactose <=> UDP-α-D-glucose (EC 5.1.3.2; UDPGLUCEPIM-RXN)
   enzyme: UDP-glucose 4-epimerase, encoded by Manes.05G155100, Manes.03G206800, Manes.01G047800, Manes.01G065100, Manes.02G009300, Manes.02G025300, Manes.15G001800
6. UDP-α-D-glucose + α-D-galactose 1-phosphate => UDP-α-D-galactose + α-D-glucopyranose 1-phosphate (EC 2.7.7.12; GALACTURIDYLYLTRANS-RXN)
   no enzyme is linked to this step in the database
   follows step 3
7. α-D-glucopyranose 1-phosphate + UTP + H+ <=> UDP-α-D-glucose + diphosphate (EC 2.7.7.64, 2.7.7.9; GLUC1PURIDYLTRANS-RXN)
   no enzyme is linked to this step in the database
   follows step 5, 3

Genes (9): Manes.03G206800, Manes.15G001800, Manes.18G083251, Manes.09G141600, Manes.05G155100, Manes.01G047800, Manes.01G065100, Manes.02G009300, Manes.02G025300

Identifier: PWY-6527
Pathway class: Sugar Degradation
Evidence in the reference record: computational

Summary (from the reference record of this pathway):
Translocation of raffinose and stachyose is pronounced in members of the Cucurbitaceae family. One of the photosynthetic products in Cucurbitaceae is translocated as raffinose and stachyose [PMID 12943544]. Galactose metabolism in fruits is poorly understood as compared to sucrose metabolism, Cucurbitaceae plants are excellent models to elucidate the various pathways of galactose metabolism, particularly those involved in fruit ripening [PMID 16829585]. This pathway describes the degradation of stachyose and raffinose and recruitment of α-D-galactose into the fruit sink where a series of enzymes phosphorylate them. Free galactose is not present in the sink tissues. The raffinose and stachyose oligosaccharides are first subjected to α-galactosidase activity, which release free galactose into the sink tissue. The pathway begins by the hydrolytic removal of α-D-galactose and is translocated into the fruit sink [PMID 16662141].
